Phosphatidylglycerol biosynthesis in Nitrosospira lacus

Class: Phospholipid metabolism. Proteins placed by automatic annotation (unreviewed entries).

Sub-pathway: phosphatidylglycerol from CDP-diacylglycerol
Step 2 of 2: phosphatidylglycerophosphatase (EC 3.1.3.27). Genes: EBAPG3_002490 (A0A1W6SLQ6)
  a 1,2-diacyl-sn-glycero-3-phospho-(1'-sn-glycero-3'-phosphate) + H2O = a 1,2-diacyl-sn-glycero-3-phospho-(1'-sn-glycerol) + phosphate [RHEA:33751]
